FMN biosynthesis in Olsenella uli DSM 7084

Class: Cofactor biosynthesis. Proteins placed by automatic annotation (unreviewed entries).

Sub-pathway: FMN from riboflavin (ATP route)
Step 1 of 1: riboflavin kinase (EC 2.7.1.26); FAD synthase (EC 2.7.7.2). Genes: Olsu_0999 (E1QVF7)
  riboflavin + ATP = FMN + ADP + H(+) [RHEA:14357]
  FMN + ATP + H(+) = FAD + diphosphate [RHEA:17237]
